A KEGG organism pathway
Organism: Fusarium poae (Eukaryotes > Fungi > Ascomycetes > Sordariomycetes)
Genes are placed on KEGG's reference pathway by orthology. The organism may not use every step.

Reaction sequence 1
(1) Pyruvate + Thiamin diphosphate => 2-(alpha-Hydroxyethyl)thiamine diphosphate. Pyruvate + Thiamin diphosphate <=> 2-(alpha-Hydroxyethyl)thiamine diphosphate + CO2 (R00014, EC 1.2.4.1). Catalysed by pyruvate dehydrogenase E1 component subunit alpha: PDA1 (FPOAC1_008213); pyruvate dehydrogenase E1 component subunit beta: PDB1 (FPOAC1_005132).
(2) 2-(alpha-Hydroxyethyl)thiamine diphosphate + Enzyme N6-(lipoyl)lysine <=> [Dihydrolipoyllysine-residue acetyltransferase] S-acetyldihydrolipoyllysine + Thiamin diphosphate (R03270, EC 1.2.4.1). Catalysed by pyruvate dehydrogenase E1 component subunit alpha: PDA1; pyruvate dehydrogenase E1 component subunit beta: PDB1.
(3) [Dihydrolipoyllysine-residue acetyltransferase] S-acetyldihydrolipoyllysine => Acetyl-CoA + Enzyme N6-(dihydrolipoyl)lysine. Acetyl-CoA + Enzyme N6-(dihydrolipoyl)lysine <=> CoA + [Dihydrolipoyllysine-residue acetyltransferase] S-acetyldihydrolipoyllysine (R02569, EC 2.3.1.12). Catalysed by pyruvate dehydrogenase E2 component (dihydrolipoyllysine-residue acetyltransferase): MRP3 (FPOAC1_006620).
Alternative to steps 1-3: Pyruvate => Acetyl-CoA. Pyruvate + CoA + NAD+ <=> Acetyl-CoA + CO2 + NADH + H+ (R00209, EC 1.2.1.104). Catalysed by pyruvate dehydrogenase E1 component subunit alpha: PDA1; pyruvate dehydrogenase E1 component subunit beta: PDB1; dihydrolipoyl dehydrogenase: LPD1 (FPOAC1_011793), FPOAC1_008217; pyruvate dehydrogenase E2 component (dihydrolipoyllysine-residue acetyltransferase): MRP3.
(4) Enzyme N6-(dihydrolipoyl)lysine <=> Enzyme N6-(lipoyl)lysine. Enzyme N6-(dihydrolipoyl)lysine + NAD+ <=> Enzyme N6-(lipoyl)lysine + NADH + H+ (R07618, EC 1.8.1.4). Catalysed by dihydrolipoyl dehydrogenase: LPD1, FPOAC1_008217.

Reaction sequence 2
(1) Glycine + Lipoylprotein <=> [Protein]-S8-aminomethyldihydrolipoyllysine + CO2 (R03425, EC 1.4.4.2). Catalysed by glycine cleavage system P protein (glycine dehydrogenase): FPOAC1_004437.
(2) [Protein]-S8-aminomethyldihydrolipoyllysine + Tetrahydrofolate <=> Dihydrolipoylprotein + 5,10-Methylenetetrahydrofolate + Ammonia (R04125, EC 2.1.2.10). Catalysed by glycine cleavage system T protein (aminomethyltransferase): FPOAC1_001236.
(3) Dihydrolipoylprotein <=> Lipoylprotein. Dihydrolipoylprotein + NAD+ <=> Lipoylprotein + NADH + H+ (R03815, EC 1.8.1.4). Catalysed by dihydrolipoyl dehydrogenase: LPD1, FPOAC1_008217.
(4) From the substrate of step 2: Glycine + Tetrahydrofolate => Ammonia + 5,10-Methylenetetrahydrofolate. Glycine + Tetrahydrofolate + NAD+ <=> 5,10-Methylenetetrahydrofolate + Ammonia + CO2 + NADH + H+ (R01221, EC 1.4.1.27). Catalysed by glycine cleavage system P protein (glycine dehydrogenase): FPOAC1_004437; dihydrolipoyl dehydrogenase: LPD1, FPOAC1_008217; glycine cleavage system T protein (aminomethyltransferase): FPOAC1_001236; glycine cleavage system H protein: FPOAC1_004436, FPOAC1_012724.

Reaction sequence 3
(1) Octanoyl-[acp] => [Glycine cleavage system H]-N6-octanoyl-L-lysine. Octanoyl-[acp] + Glycine cleavage system H <=> [Glycine cleavage system H]-N6-octanoyl-L-lysine + Acyl-carrier protein (R12428, EC 2.3.1.181). Catalysed by lipoyl(octanoyl) transferase 2: FPOAC1_004820.
(2) [Glycine cleavage system H]-N6-octanoyl-L-lysine => Dihydrolipoylprotein. [Glycine cleavage system H]-N6-octanoyl-L-lysine + [Fe-S] cluster scaffold protein carrying a [4Fe-4S]2+ cluster + 2 S-Adenosyl-L-methionine + 2 Reduced [2Fe-2S] ferredoxin + 8 H+ <=> Dihydrolipoylprotein + [Fe-S] cluster scaffold protein + 2 Hydrogen sulfide + 4 Fe2+ + 2 L-Methionine + 2 5'-Deoxyadenosine + 2 Oxidized [2Fe-2S] ferredoxin (R12424, EC 2.8.1.8). Catalysed by lipoyl synthase: FPOAC1_012223.

Further reactions
[Lipoyl-carrier protein E2]-N6-octanoyl-L-lysine => Enzyme N6-(dihydrolipoyl)lysine. [Lipoyl-carrier protein E2]-N6-octanoyl-L-lysine + [Fe-S] cluster scaffold protein carrying a [4Fe-4S]2+ cluster + 2 S-Adenosyl-L-methionine + 2 Reduced [2Fe-2S] ferredoxin + 8 H+ <=> Enzyme N6-(dihydrolipoyl)lysine + [Fe-S] cluster scaffold protein + 2 Hydrogen sulfide + 4 Fe2+ + 2 L-Methionine + 2 5'-Deoxyadenosine + 2 Oxidized [2Fe-2S] ferredoxin (R12423, EC 2.8.1.8). Catalysed by lipoyl synthase: FPOAC1_012223.
Links Enzyme N6-(dihydrolipoyl)lysine + 2-Methylpropanoyl-CoA and [Dihydrolipoyllysine-residue (2-methylpropanoyl)transferase] S-(2-methylpropanoyl)dihydrolipoyllysine. 2-Methylpropanoyl-CoA + Enzyme N6-(dihydrolipoyl)lysine <=> CoA + [Dihydrolipoyllysine-residue (2-methylpropanoyl)transferase] S-(2-methylpropanoyl)dihydrolipoyllysine (R02662, EC 2.3.1.168). Catalysed by 2-oxoisovalerate dehydrogenase E2 component (dihydrolipoyl transacylase): FPOAC1_001100, FPOAC1_013103, FPOAC1_013848.
Links Enzyme N6-(dihydrolipoyl)lysine + (S)-2-Methylbutanoyl-CoA and [Dihydrolipoyllysine-residue (2-methylpropanoyl)transferase] S-(2-methylbutanoyl)dihydrolipoyllysine. (S)-2-Methylbutanoyl-CoA + Enzyme N6-(dihydrolipoyl)lysine <=> CoA + [Dihydrolipoyllysine-residue (2-methylpropanoyl)transferase] S-(2-methylbutanoyl)dihydrolipoyllysine (R03174, EC 2.3.1.168). Catalysed by 2-oxoisovalerate dehydrogenase E2 component (dihydrolipoyl transacylase): FPOAC1_001100, FPOAC1_013103, FPOAC1_013848.
Links Enzyme N6-(dihydrolipoyl)lysine + 3-Methylbutanoyl-CoA and [Dihydrolipoyllysine-residue (2-methylpropanoyl)transferase] S-(3-methylbutanoyl)dihydrolipoyllysine. 3-Methylbutanoyl-CoA + Enzyme N6-(dihydrolipoyl)lysine <=> CoA + [Dihydrolipoyllysine-residue (2-methylpropanoyl)transferase] S-(3-methylbutanoyl)dihydrolipoyllysine (R04097, EC 2.3.1.168). Catalysed by 2-oxoisovalerate dehydrogenase E2 component (dihydrolipoyl transacylase): FPOAC1_001100, FPOAC1_013103, FPOAC1_013848.
2-Oxoglutarate + Thiamin diphosphate => 3-Carboxy-1-hydroxypropyl-ThPP. 2-Oxoglutarate + Thiamin diphosphate <=> 3-Carboxy-1-hydroxypropyl-ThPP + CO2 (R00621, EC 1.2.4.2). Catalysed by 2-oxoglutarate dehydrogenase E1 component: KGD1 (FPOAC1_006768).
3-Carboxy-1-hydroxypropyl-ThPP + Enzyme N6-(lipoyl)lysine <=> [Dihydrolipoyllysine-residue succinyltransferase] S-succinyldihydrolipoyllysine + Thiamin diphosphate (R03316, EC 1.2.4.2). Catalysed by 2-oxoglutarate dehydrogenase E1 component: KGD1.
Links Thiamin diphosphate + 3-Methyl-2-oxobutanoic acid and 2-Methyl-1-hydroxypropyl-ThPP. 3-Methyl-2-oxobutanoic acid + Thiamin diphosphate <=> 2-Methyl-1-hydroxypropyl-ThPP + CO2 (R07599, EC 1.2.4.4). Catalysed by 2-oxoisovalerate dehydrogenase E1 component subunit alpha: FPOAC1_012454, FPOAC1_013104, FPOAC1_013847; 2-oxoisovalerate dehydrogenase E1 component subunit beta: FPOAC1_004744, FPOAC1_013105, FPOAC1_013846.
Links 2-Methyl-1-hydroxypropyl-ThPP + Enzyme N6-(lipoyl)lysine and Thiamin diphosphate + [Dihydrolipoyllysine-residue (2-methylpropanoyl)transferase] S-(2-methylpropanoyl)dihydrolipoyllysine. 2-Methyl-1-hydroxypropyl-ThPP + Enzyme N6-(lipoyl)lysine <=> [Dihydrolipoyllysine-residue (2-methylpropanoyl)transferase] S-(2-methylpropanoyl)dihydrolipoyllysine + Thiamin diphosphate (R07600, EC 1.2.4.4). Catalysed by 2-oxoisovalerate dehydrogenase E1 component subunit alpha: FPOAC1_012454, FPOAC1_013104, FPOAC1_013847; 2-oxoisovalerate dehydrogenase E1 component subunit beta: FPOAC1_004744, FPOAC1_013105, FPOAC1_013846.
Links Thiamin diphosphate + 4-Methyl-2-oxopentanoate and 3-Methyl-1-hydroxybutyl-ThPP. 4-Methyl-2-oxopentanoate + Thiamin diphosphate <=> 3-Methyl-1-hydroxybutyl-ThPP + CO2 (R07601, EC 1.2.4.4). Catalysed by 2-oxoisovalerate dehydrogenase E1 component subunit alpha: FPOAC1_012454, FPOAC1_013104, FPOAC1_013847; 2-oxoisovalerate dehydrogenase E1 component subunit beta: FPOAC1_004744, FPOAC1_013105, FPOAC1_013846.
Links 3-Methyl-1-hydroxybutyl-ThPP + Enzyme N6-(lipoyl)lysine and Thiamin diphosphate + [Dihydrolipoyllysine-residue (2-methylpropanoyl)transferase] S-(3-methylbutanoyl)dihydrolipoyllysine. 3-Methyl-1-hydroxybutyl-ThPP + Enzyme N6-(lipoyl)lysine <=> [Dihydrolipoyllysine-residue (2-methylpropanoyl)transferase] S-(3-methylbutanoyl)dihydrolipoyllysine + Thiamin diphosphate (R07602, EC 1.2.4.4). Catalysed by 2-oxoisovalerate dehydrogenase E1 component subunit alpha: FPOAC1_012454, FPOAC1_013104, FPOAC1_013847; 2-oxoisovalerate dehydrogenase E1 component subunit beta: FPOAC1_004744, FPOAC1_013105, FPOAC1_013846.
Links Thiamin diphosphate + (S)-3-Methyl-2-oxopentanoic acid and 2-Methyl-1-hydroxybutyl-ThPP. (S)-3-Methyl-2-oxopentanoic acid + Thiamin diphosphate <=> 2-Methyl-1-hydroxybutyl-ThPP + CO2 (R07603, EC 1.2.4.4). Catalysed by 2-oxoisovalerate dehydrogenase E1 component subunit alpha: FPOAC1_012454, FPOAC1_013104, FPOAC1_013847; 2-oxoisovalerate dehydrogenase E1 component subunit beta: FPOAC1_004744, FPOAC1_013105, FPOAC1_013846.
Links 2-Methyl-1-hydroxybutyl-ThPP + Enzyme N6-(lipoyl)lysine and Thiamin diphosphate + [Dihydrolipoyllysine-residue (2-methylpropanoyl)transferase] S-(2-methylbutanoyl)dihydrolipoyllysine. 2-Methyl-1-hydroxybutyl-ThPP + Enzyme N6-(lipoyl)lysine <=> [Dihydrolipoyllysine-residue (2-methylpropanoyl)transferase] S-(2-methylbutanoyl)dihydrolipoyllysine + Thiamin diphosphate (R07604, EC 1.2.4.4). Catalysed by 2-oxoisovalerate dehydrogenase E1 component subunit alpha: FPOAC1_012454, FPOAC1_013104, FPOAC1_013847; 2-oxoisovalerate dehydrogenase E1 component subunit beta: FPOAC1_004744, FPOAC1_013105, FPOAC1_013846.
[Dihydrolipoyllysine-residue succinyltransferase] S-glutaryldihydrolipoyllysine => Enzyme N6-(dihydrolipoyl)lysine + Glutaryl-CoA. Glutaryl-CoA + Enzyme N6-(dihydrolipoyl)lysine <=> CoA + [Dihydrolipoyllysine-residue succinyltransferase] S-glutaryldihydrolipoyllysine (R02571, EC 2.3.1.61). Catalysed by 2-oxoglutarate dehydrogenase E2 component (dihydrolipoamide succinyltransferase): FPOAC1_009691, KGD2 (FPOAC1_011772).
[Dihydrolipoyllysine-residue succinyltransferase] S-succinyldihydrolipoyllysine => Succinyl-CoA + Enzyme N6-(dihydrolipoyl)lysine. Succinyl-CoA + Enzyme N6-(dihydrolipoyl)lysine <=> CoA + [Dihydrolipoyllysine-residue succinyltransferase] S-succinyldihydrolipoyllysine (R02570, EC 2.3.1.61). Catalysed by 2-oxoglutarate dehydrogenase E2 component (dihydrolipoamide succinyltransferase): FPOAC1_009691, KGD2.
(R)-Lipoate => Lipoyl-AMP. ATP + (R)-Lipoate <=> Diphosphate + Lipoyl-AMP (R07770, EC 6.3.1.20). Catalysed by lipoate---protein ligase: FPOAC1_001766.
Octanoic acid => [Lipoyl-carrier protein E2]-N6-octanoyl-L-lysine. ATP + Octanoic acid + Lipoyl-carrier protein E2 <=> [Lipoyl-carrier protein E2]-N6-octanoyl-L-lysine + AMP + Diphosphate (R12429, EC 6.3.1.20). Catalysed by lipoate---protein ligase: FPOAC1_001766.
(R)-Lipoate => Lipoylprotein. ATP + (R)-Lipoate + Glycine cleavage system H <=> Lipoylprotein + AMP + Diphosphate (R12433, EC 6.3.1.20). Catalysed by lipoate---protein ligase: FPOAC1_001766.
Dihydrolipoate => Dihydrolipoyl-AMP. ATP + Dihydrolipoate <=> Dihydrolipoyl-AMP + Diphosphate (R12434). Catalysed by lipoate---protein ligase: FPOAC1_001766.
(R)-Lipoate => Enzyme N6-(lipoyl)lysine. ATP + (R)-Lipoate + Lipoyl-carrier protein E2 <=> Enzyme N6-(lipoyl)lysine + AMP + Diphosphate (R12449, EC 6.3.1.20). Catalysed by lipoate---protein ligase: FPOAC1_001766.

Name of this pathway: Lipoic acid metabolism - Fusarium poae
KEGG pathway fpoa00785
Class: Metabolism > Metabolism of cofactors and vitamins

Modules complete in this genome
Glycine cleavage system (M00621)
Pyruvate oxidation, pyruvate => acetyl-CoA (M00307)
Lipoic acid biosynthesis, eukaryotes, octanoyl-ACP => dihydrolipoyl-H (M00882)
